Ligand: SIGLEC11
Organism: Bos taurus

Receptors in cell-cell communication lists:
1. MUC1 (Mucin-1): listed by ConnectomeDB2025; inferred from the human pair; PMID 24045940, 27595232